AMP biosynthesis via salvage pathway in Halovivax ruber XH-70

Class: Purine metabolism. Proteins placed by automatic annotation (unreviewed entries).

Sub-pathway: AMP from ADP
Step 1 of 1: adenylate kinase (EC 2.7.4.3). Genes: adk (Halru_1932, L0IAB1)
  AMP + ATP = 2 ADP [RHEA:12973]
